Receptor: efnb3
Organism: Xenopus tropicalis

Ligands in cell-cell communication lists:
1. efhc1: listed by ConnectomeDB2025; inferred from the human pair; PMID 22568954
2. epha4: listed by ConnectomeDB2025; inferred from the human pair; PMID 22568954
3. ephb1: listed by ConnectomeDB2025; inferred from the human pair; PMID 22568954
4. ephb3: listed by ConnectomeDB2025; inferred from the human pair; PMID 20410461, 22568954, 38426726
5. ephb4: listed by ConnectomeDB2025; inferred from the human pair; PMID 22568954
6. reln: listed by ConnectomeDB2025; inferred from the human pair; PMID 21460838